# Two-component system - Caldanaerobacter subterraneus subsp. tengcongensis
KEGG pathway tte02020
Organism: Caldanaerobacter subterraneus subsp. tengcongensis (Prokaryotes > Bacteria > Clostridia > Caldanaerobacter)
Projected from a reference pathway through KEGG orthologs, so not all of it need apply to this organism.
Class: Environmental Information Processing > Signal transduction

Two-component signal transduction systems enable bacteria to sense, respond, and adapt to changes in their environment or in their intracellular state. Each two-component system consists of a sensor protein-histidine kinase (HK) and a response regulator (RR). In the prototypical two-component pathway, the sensor HK phosphorylates its own conserved His residue in response to a signal(s) in the environment. Subsequently, the phosphoryl group of HK is transferred onto a specific Asp residue on the RR. The activated RR can then effect changes in cellular physiology, often by regulating gene expression. Two-component pathways thus often enable cells to sense and respond to stimuli by inducing changes in transcription.

Interactions and regulation (reference wiring, genes placed by orthology):
- Key: -> activation, -| inhibition, => induced expression, =| repressed expression, --- binding, -+- dissociation, ..> indirect effect, -/- lost interaction, ... state change.
- Orthophosphate is linked to BaeS7 (relation type not given)
- BaeS7 -> OmpR4 (phosphorylation)
- Potassium cation -> KdpD2/KdpD
- BaeS12 -> OmpR8 (phosphorylation)
- RpoN => TTE1265 [pilA]
- the complex of CheA/CheA2 + Tar5 group (Tar5, Tar7, Tar6, Tar9, Tar2, Tar3, Tar4, Tar8, Tar) + CheW group (CheW, CheW2, CheW3, CheW4) -> CheY3/CheY8; CheB/CheB2 (phosphorylation)
- CheB/CheB2 -| Tar5 group (demethylation)
- CheR/CheR2 -> Tar5 group (methylation)
- BaeS5 -> OmpR3 (phosphorylation)
- L-Glutamine is linked to BaeS6 (relation type not given)
- BaeS6 -> CheY6 (phosphorylation)
- LytS2/LytS -> CheY2/AraC (phosphorylation)
- FlgM -| FliA3

Genes:
- BaeS7 (TTE1632): Sensory transduction histidine kinases [K07636; EC 2.7.13.3]
- OmpR4 (TTE1633): Response regulators consisting of a CheY-like receiver domain and a HTH DNA-binding domain [K07658]
- PstS (TTE1631): ABC-type phosphate transport system, periplasmic component [K02040]
- DegQ2 (TTE2568): Trypsin-like serine protease, typically periplasmic, contain C-terminal PDZ domain [K04771; EC 3.4.21.107]
- FlgL2 (TTE0499): Flagellin and related hook-associated proteins [K02406]
- FliA3 (TTE1413): DNA-directed RNA polymerase specialized sigma subunit [K02405]
- MotA (TTE0541): Flagellar motor component [K02556]
- KdpD2 (TTE2155): Osmosensitive K+ channel His kinase sensor domain protein [K07646; EC 2.7.13.3]
- KdpD (TTE2009): Osmosensitive K+ channel His kinase sensor domain protein [K07646; EC 2.7.13.3]
- KdpA (TTE2012): K+-transporting ATPase, A chain [K01546]
- KdpB (TTE2011): High-affinity K+ transport system, ATPase chain B [K01547; EC 7.2.2.6]
- KdpC (TTE2010): K+-transporting ATPase, c chain [K01548]
- BaeS12 (TTE2688): Sensory transduction histidine kinases [K07652; EC 2.7.13.3]
- OmpR8 (TTE2689): Response regulators consisting of a CheY-like receiver domain and a HTH DNA-binding domain [K07668]
- DnaA (TTE0001): ATPase involved in DNA replication initiation [K02313]
- DdpX (TTE2535): D-alanyl-D-alanine dipeptidase [K08641; EC 3.4.13.22]
- BaeS5 (TTE1017): Sensory transduction histidine kinases [K18940; EC 2.7.13.3]
- OmpR3 (TTE1016): Response regulators consisting of a CheY-like receiver domain and a HTH DNA-binding domain [K18941]
- CheY (TTE0136): CheY-like receiver domains [K02490]
- CheY7 (TTE1304): CheY-like receiver domains [K07699]
- SfcA (TTE2332): Malic enzyme [K00027; EC 1.1.1.38]
- CcmA2 (TTE0410): ABC-type multidrug transport system, ATPase component [K09697; EC 7.2.2.4]
- NatB (TTE0411): ABC-type Na+ efflux pump, permease component [K09696]
- TTE0563: hypothetical protein [K07813]
- CsrA (TTE0498): Carbon storage regulator (could also regulate swarming and quorum sensing) [K03563]
- BaeS8 (TTE1682): Sensory transduction histidine kinases [K07777; EC 2.7.13.3]
- VirB11 (TTE2075): predicted ATPases involved in pili and flagella biosynthesis, VirB11 family [K02283; EC 7.4.2.8]
- TTE2067: conserved hypothetical protein [K12510]
- TTE2066: hypothetical protein [K12511]
- GlnA (TTE0821): Glutamine synthase [K01915; EC 6.3.1.2]
- AtoD (TTE0720): Acyl-CoA:acetate CoA transferase alpha subunit [K01034; EC 2.8.3.8, 2.8.3.9]
- AtoA (TTE0721): Acyl-CoA:acetate CoA transferase beta subunit [K01035; EC 2.8.3.8, 2.8.3.9]
- PaaJ (TTE0549): Acetyl-CoA acetyltransferases [K00626; EC 2.3.1.9]
- RpoN (TTE1764): DNA-directed RNA polymerase specialized sigma subunits, sigma54 homologs [K03092]
- TTE1265: hypothetical protein [K02650]
- CheR (TTE1037): Methylase of chemotaxis methyl-accepting proteins [K00575; EC 2.1.1.80]
- CheR2 (TTE1355): Methylase of chemotaxis methyl-accepting proteins [K00575; EC 2.1.1.80]
- Tar5 (TTE0702): Methyl-accepting chemotaxis protein [K03406]
- Tar7 (TTE1033): Methyl-accepting chemotaxis protein [K03406]
- Tar6 (TTE0759): Methyl-accepting chemotaxis protein [K03406]
- Tar9 (TTE2231): Methyl-accepting chemotaxis protein [K03406]
- Tar2 (TTE0465): Methyl-accepting chemotaxis protein [K03406]
- Tar3 (TTE0646): Methyl-accepting chemotaxis protein [K03406]
- Tar4 (TTE0680): Methyl-accepting chemotaxis protein [K03406]
- Tar8 (TTE1777): Methyl-accepting chemotaxis protein [K03406]
- Tar (TTE0448): Methyl-accepting chemotaxis protein [K03406]
- CheW (TTE0700): Chemotaxis signal transduction protein [K03408]
- CheW2 (TTE1034): Chemotaxis signal transduction protein [K03408]
- CheW3 (TTE1136): Chemotaxis signal transduction protein [K03408]
- CheW4 (TTE1416): Chemotaxis signal transduction protein [K03408]
- CheA (TTE1039): Chemotaxis protein histidine kinase and related kinases [K03407; EC 2.7.13.3]
- CheA2 (TTE1417): Chemotaxis protein histidine kinase and related kinases [K03407; EC 2.7.13.3]
- CheY3 (TTE1038): CheY-like receiver domains [K03413]
- CheY8 (TTE1428): CheY-like receiver domains [K03413]
- CheB (TTE1035): Chemotaxis response regulator CheB, consists of CheY-like receiver domain and a methylesterase (demethylase) domain [K03412; EC 3.1.1.61, 3.5.1.44]
- CheB2 (TTE1418): Chemotaxis response regulator CheB, consists of CheY-like receiver domain and a methylesterase (demethylase) domain [K03412; EC 3.1.1.61, 3.5.1.44]
- Crp2 (TTE2773): cAMP-binding domains - Catabolite gene activator and regulatory subunit of cAMP-dependent protein kinases [K10914]
- Crp (TTE1614): cAMP-binding domains - Catabolite gene activator and regulatory subunit of cAMP-dependent protein kinases [K10914]
- BaeS6 (TTE1202): Sensory transduction histidine kinases [K07717; EC 2.7.13.3]
- CheY6 (TTE1203): CheY-like receiver domains [K07719]
- LytS2 (TTE2344): predicted ATPase [K07718; EC 2.7.13.3]
- LytS (TTE0287): predicted ATPase [K07718; EC 2.7.13.3]
- CheY2 (TTE0288): CheY-like receiver domains [K07720]
- AraC (TTE2343): AraC-type DNA-binding domain-containing proteins [K07720]
- WecB (TTE0155): UDP-N-acetylglucosamine 2-epimerase [K01791; EC 5.1.3.14]
- TTE0359: Cellulase [K01179; EC 3.2.1.4]
- FlgM (TTE0492): Negative regulator of flagellin synthesis (anti-sigma-28 factor) [K02398]
